Organism: Leifsonia soli. Proteins placed by automatic annotation (unreviewed entries).

Sub-pathway: dimethylallyl diphosphate from (2E)-4-hydroxy-3-methylbutenyl diphosphate
Step 1 of 1: 4-hydroxy-3-methylbut-2-enyl diphosphate reductase (EC 1.17.7.4). Genes: ispH (BJ963_001522, A0A852SZD0)
  isopentenyl diphosphate + 2 oxidized [2Fe-2S]-[ferredoxin] + H2O = (2E)-4-hydroxy-3-methylbut-2-enyl diphosphate + 2 reduced [2Fe-2S]-[ferredoxin] + 2 H(+) [RHEA:24488]
  dimethylallyl diphosphate + 2 oxidized [2Fe-2S]-[ferredoxin] + H2O = (2E)-4-hydroxy-3-methylbut-2-enyl diphosphate + 2 reduced [2Fe-2S]-[ferredoxin] + 2 H(+) [RHEA:24825]

Sub-pathway: dimethylallyl diphosphate from isopentenyl diphosphate
Step 1 of 1: isopentenyl-diphosphate Delta-isomerase (EC 5.3.3.2). Genes: idi (BJ963_002419, A0A852T2U3)
  isopentenyl diphosphate = dimethylallyl diphosphate [RHEA:23284]

Pathway: dimethylallyl diphosphate biosynthesis (isoprenoid biosynthesis) in Leifsonia soli.
